AMP biosynthesis via salvage pathway in Trachipleistophora hominis

Class: Purine metabolism. Proteins placed by automatic annotation (unreviewed entries).

Sub-pathway: AMP from adenosine
Step 1 of 1: adenosine kinase (EC 2.7.1.20). Genes: THOM_0407 (L7K050)
  adenosine + ATP = AMP + ADP + H(+) [RHEA:20824]
